Fatty Acid Degradation in Roseivivax halodurans JCM 10272
Subsystem of EMBL GEMs Roseivivax halodurans JCM 10272, a genome-scale metabolic model of Roseivivax halodurans JCM 10272. It holds 3 reactions and 3 genes.
The model file names no subsystems; reactions are grouped by the subsystem or pathway that their identifiers have in BiGG, VMH, KEGG or MetaCyc, so a group may be only a fragment of its pathway.

1. Acyl-CoA dehydrogenase (butanoyl-CoA) (ACOAD1), EC 1.3.99.2
   Crotonoyl-CoA + H+ + NADH -> Butanoyl-CoA + NAD+  (cytosol)
   Genes: WP_037257409.1

2. Acyl-CoA dehydrogenase (hexanoyl-CoA) (ACOAD2), EC 1.3.1.44
   H+ + Trans-Hex-2-enoyl-CoA + NADH -> Hexanoyl-CoA (n-C6:0CoA) + NAD+  (cytosol)
   Genes: WP_037257409.1

3. Fatty acid  CoA ligase  tetradecanoate (FACOAL140)
   ATP + CoA + Tetradecanoate (n-C14:0) -> AMP + Diphosphate + Tetradecanoyl-CoA (n-C14:0CoA)  (cytosol)
   Genes: WP_037257183.1 or WP_037257973.1